# Coenzyme metabolism > FMN/FAD biosynthesis > FMN hydrolase

Organism: Schrenkiella parvula
Source: MapMan bin assignment (PLAZA 5.0)

Genes assigned to this bin (1):
- Sp5g35980

Identifier: 7.10.10
Parent bin: Coenzyme metabolism > FMN/FAD biosynthesis
